Organism: Eucalyptus grandis
Source: MapMan bin assignment (PLAZA 5.0)

Genes assigned to this bin (1):
- LOC104440592 (DNA replication licensing factor MCM6)

MapMan bin: Cell cycle organisation > DNA replication > preinitiation > MCM replicative DNA helicase complex > component MCM6
Identifier: 13.2.1.2.5
Parent bin: Cell cycle organisation > DNA replication > preinitiation > MCM replicative DNA helicase complex
